L-citrulline biosynthesis

Organism: Oryza meridionalis
Source: OmeridionalisCyc enzyme list, placed on PMN pathways by enzyme name (computationally predicted pathway/genome database)

Identifier: CITRULBIO-PWY
Pathway class: L-citrulline Biosynthesis
Linked pathways: L-proline -> L-proline biosynthesis I; L-glutamine -> L-glutamine biosynthesis I
Evidence in the reference record: computational

Summary (from the reference record of this pathway):
General Information: L-citrulline is a non-standard amino acid that is not normally incorporated into proteins during protein synthesis. The name citrulline was coined in 1930 from Citrullus lanatus var lanatus, the Latin name of the watermelon, from which it was first isolated. Citrulline might be an import metabolite involved in the shuttling of nitrogen between the mitochondrion and chloroplast. The existence of an ornithine-citrulline shuttle has been speculated. This shuttle would allow the safe transport of the toxic metabolite ammonia in the form of amino acids. The ornithine-citrulline shuttle also provides a means for the transport of carbon dioxide from mitochondria to plastids [PMID 16143558]. L-ornithine is an important precursor in the biosynthesis of polyamines. Note on the pathway's relevance in Arabidopsis: To the best of our knowledge, the pathway presented here has not been confirmed although all the steps of which it is composed have enzymes associated to them (experimentally demonstrated or not). For this reason, we have kept this pathway in the database until further evidence proves or disprove its existence. In plants, the conversion of L-glutamate to L-glutamate-5-semialdehyde is catalyzed by a bifunctional enzyme, δ1-pyrroline-5-carboxylate synthetase, that has both γ-glutamyl kinase and γ-glutamyl phosphate reductase activities [PMID 9223347].

Reaction steps:
1. L-glutamine + H2O => L-glutamate + ammonia + H+ (EC 3.5.1.38, 3.5.1.2; GLUTAMIN-RXN)
   enzyme: glutaminase, encoded by OMERI05G22500, OMERI12G11090, OMERI12G11600, OMERI06G11810, OMERI06G12240, OMERI03G10350, OMERI01G20900, OMERI03G12590, OMERI01G22750, OMERI07G13000, OMERI01G24350, OMERI07G21440, OMERI07G22900, OMERI08G09000, OMERI01G12310, OMERI03G30380, OMERI03G30440, OMERI01G30270, OMERI02G28530, OMERI09G03930, OMERI04G02970, OMERI04G02990, OMERI04G03040, OMERI04G03060, OMERI04G03150, OMERI10G02360, OMERI04G22540, OMERI10G12760, OMERI05G08300, OMERI02G03010
2. L-glutamate + ATP => γ-L-glutamyl 5-phosphate + ADP (EC 2.7.2.11; GLUTKIN-RXN)
   enzyme: glutamate 5-kinase, encoded by OMERI01G34240, OMERI05G16480
3. γ-L-glutamyl 5-phosphate + NADPH + H+ => L-glutamate 5-semialdehyde + phosphate + NADP+ (EC 1.2.1.41; GLUTSEMIALDEHYDROG-RXN)
   enzyme: glutamate-5-semialdehyde dehydrogenase, encoded by OMERI01G34240, OMERI05G16480
4. an electron-transfer quinone + L-proline [in] => an electron-transfer quinol + H+ [in] + (S)-1-pyrroline-5-carboxylate [in] (EC 1.5.5.2; RXN-14903; location: inner membrane (sensu Gram-negative Bacteria))
   enzyme: proline dehydrogenase, encoded by OMERI10G14400
5. H+ + H2O + (S)-1-pyrroline-5-carboxylate <=> L-glutamate 5-semialdehyde (SPONTPRO-RXN; spontaneous)
6. L-glutamate + L-glutamate 5-semialdehyde => L-ornithine + 2-oxoglutarate (EC 2.6.1.13; ORNITHINE-GLU-AMINOTRANSFERASE-RXN)
   no enzyme is linked to this step in the database
   follows step 3
7. H2O + L-arginine => urea + L-ornithine (EC 3.5.3.1; ARGINASE-RXN)
   no enzyme is linked to this step in the database
8. L-ornithine + carbamoyl phosphate <=> H+ + L-citrulline + phosphate (EC 2.1.3.3; ORNCARBAMTRANSFER-RXN)
   enzyme: ornithine carbamoyltransferase, encoded by OMERI02G28290
   follows step 6

Genes (34): OMERI05G22500, OMERI12G11090, OMERI12G11600, OMERI06G11810, OMERI06G12240, OMERI03G10350, OMERI01G20900, OMERI03G12590, OMERI01G22750, OMERI07G13000, OMERI01G24350, OMERI07G21440, OMERI07G22900, OMERI08G09000, OMERI01G12310, OMERI03G30380, OMERI03G30440, OMERI01G30270, OMERI02G28530, OMERI09G03930, OMERI04G02970, OMERI04G02990, OMERI04G03040, OMERI04G03060, OMERI04G03150, OMERI10G02360, GATA, OMERI10G12760, OMERI05G08300, OMERI02G03010, OMERI01G34240, OMERI05G16480, OMERI10G14400, OMERI02G28290
